Regulon: AHYPO_019672 targets
Species: Amaranthus hypochondriacus
Database: PlantRegMap
Method: promoter scan with the factor's binding motif, no further support

Genes with the motif in their promoter (507):
AHYPO_000009, AHYPO_000048, AHYPO_000159, AHYPO_000236, AHYPO_000321, AHYPO_000347, AHYPO_000373, AHYPO_000411, AHYPO_000446, AHYPO_000480, AHYPO_000487, AHYPO_000572, AHYPO_000577, AHYPO_000620, AHYPO_000637, AHYPO_000663, AHYPO_000684, AHYPO_000688, AHYPO_000699, AHYPO_000708, AHYPO_000719, AHYPO_000754, AHYPO_000801, AHYPO_000806, AHYPO_001023,
AHYPO_001086, AHYPO_001090, AHYPO_001135, AHYPO_001160, AHYPO_001307, AHYPO_001378, AHYPO_001389, AHYPO_001454, AHYPO_001469, AHYPO_001472, AHYPO_001492, AHYPO_001506, AHYPO_001520, AHYPO_001699, AHYPO_001732, AHYPO_001846, AHYPO_001908, AHYPO_001927, AHYPO_001956, AHYPO_002003, AHYPO_002036, AHYPO_002052, AHYPO_002090, AHYPO_002119, AHYPO_002138,
AHYPO_002223, AHYPO_002249, AHYPO_002291, AHYPO_002307, AHYPO_002363, AHYPO_002389, AHYPO_002414, AHYPO_002424, AHYPO_002480, AHYPO_002665, AHYPO_002681, AHYPO_002692, AHYPO_002791, AHYPO_002834, AHYPO_002859, AHYPO_002876, AHYPO_002888, AHYPO_002901, AHYPO_002909, AHYPO_002914, AHYPO_003061, AHYPO_003076, AHYPO_003192, AHYPO_003195, AHYPO_003313,
AHYPO_003357, AHYPO_003361, AHYPO_003428, AHYPO_003484, AHYPO_003566, AHYPO_003624, AHYPO_003635, AHYPO_003707, AHYPO_003796, AHYPO_003822, AHYPO_003854, AHYPO_003856, AHYPO_003863, AHYPO_003946, AHYPO_003976, AHYPO_003991, AHYPO_003992, AHYPO_004040, AHYPO_004067, AHYPO_004081, AHYPO_004082, AHYPO_004098, AHYPO_004132, AHYPO_004134, AHYPO_004137,
AHYPO_004263, AHYPO_004344, AHYPO_004352, AHYPO_004380, AHYPO_004400, AHYPO_004597, AHYPO_004770, AHYPO_004790, AHYPO_004802, AHYPO_004830, AHYPO_004885, AHYPO_004979, AHYPO_005016, AHYPO_005071, AHYPO_005077, AHYPO_005113, AHYPO_005123, AHYPO_005168, AHYPO_005190, AHYPO_005218, AHYPO_005265, AHYPO_005279, AHYPO_005328, AHYPO_005329, AHYPO_005389,
AHYPO_005399, AHYPO_005429, AHYPO_005447, AHYPO_005471, AHYPO_005513, AHYPO_005562, AHYPO_005613, AHYPO_005622, AHYPO_005650, AHYPO_005679, AHYPO_005722, AHYPO_005874, AHYPO_006034, AHYPO_006040, AHYPO_006043, AHYPO_006095, AHYPO_006147, AHYPO_006155, AHYPO_006168, AHYPO_006186, AHYPO_006201, AHYPO_006233, AHYPO_006328, AHYPO_006348, AHYPO_006514,
AHYPO_006526, AHYPO_006537, AHYPO_006582, AHYPO_006624, AHYPO_006633, AHYPO_006644, AHYPO_006687, AHYPO_006726, AHYPO_006738, AHYPO_006769, AHYPO_006874, AHYPO_006881, AHYPO_006978, AHYPO_006980, AHYPO_007006, AHYPO_007348, AHYPO_007392, AHYPO_007439, AHYPO_007495, AHYPO_007564, AHYPO_007597, AHYPO_007632, AHYPO_007653, AHYPO_007701, AHYPO_007803,
AHYPO_007824, AHYPO_007881, AHYPO_008006, AHYPO_008012, AHYPO_008022, AHYPO_008064, AHYPO_008108, AHYPO_008121, AHYPO_008125, AHYPO_008149, AHYPO_008184, AHYPO_008185, AHYPO_008233, AHYPO_008254, AHYPO_008268, AHYPO_008320, AHYPO_008328, AHYPO_008329, AHYPO_008376, AHYPO_008417, AHYPO_008474, AHYPO_008475, AHYPO_008520, AHYPO_008523, AHYPO_008589,
AHYPO_008601, AHYPO_008609, AHYPO_008651, AHYPO_008662, AHYPO_008730, AHYPO_008781, AHYPO_008870, AHYPO_008932, AHYPO_008966, AHYPO_008974, AHYPO_008989, AHYPO_009008, AHYPO_009068, AHYPO_009075, AHYPO_009164, AHYPO_009176, AHYPO_009195, AHYPO_009204, AHYPO_009259, AHYPO_009271, AHYPO_009272, AHYPO_009325, AHYPO_009364, AHYPO_009373, AHYPO_009395,
AHYPO_009442, AHYPO_009445, AHYPO_009465, AHYPO_009529, AHYPO_009579, AHYPO_009580, AHYPO_009633, AHYPO_009659, AHYPO_009700, AHYPO_009822, AHYPO_009841, AHYPO_009878, AHYPO_009909, AHYPO_009940, AHYPO_010175, AHYPO_010211, AHYPO_010290, AHYPO_010332, AHYPO_010333, AHYPO_010407, AHYPO_010471, AHYPO_010563, AHYPO_010641, AHYPO_010647, AHYPO_010648,
AHYPO_010651, AHYPO_010678, AHYPO_010690, AHYPO_010801, AHYPO_010852, AHYPO_010890, AHYPO_010906, AHYPO_010987, AHYPO_011005, AHYPO_011023, AHYPO_011044, AHYPO_011125, AHYPO_011141, AHYPO_011287, AHYPO_011324, AHYPO_011452, AHYPO_011463, AHYPO_011472, AHYPO_011489, AHYPO_011549, AHYPO_011563, AHYPO_011585, AHYPO_011620, AHYPO_011699, AHYPO_011719,
AHYPO_011723, AHYPO_011770, AHYPO_011786, AHYPO_011830, AHYPO_011886, AHYPO_011908, AHYPO_011915, AHYPO_012010, AHYPO_012210, AHYPO_012246, AHYPO_012343, AHYPO_012358, AHYPO_012387, AHYPO_012485, AHYPO_012559, AHYPO_012564, AHYPO_012707, AHYPO_012767, AHYPO_012776, AHYPO_012877, AHYPO_012913, AHYPO_013039, AHYPO_013075, AHYPO_013083, AHYPO_013085,
AHYPO_013087, AHYPO_013088, AHYPO_013271, AHYPO_013450, AHYPO_013707, AHYPO_013717, AHYPO_013736, AHYPO_013747, AHYPO_013812, AHYPO_013848, AHYPO_013862, AHYPO_013930, AHYPO_013954, AHYPO_013966, AHYPO_013995, AHYPO_014022, AHYPO_014055, AHYPO_014194, AHYPO_014204, AHYPO_014293, AHYPO_014303, AHYPO_014369, AHYPO_014440, AHYPO_014457, AHYPO_014550,
AHYPO_014561, AHYPO_014663, AHYPO_014670, AHYPO_014696, AHYPO_014699, AHYPO_014711, AHYPO_014786, AHYPO_014808, AHYPO_014809, AHYPO_014833, AHYPO_014860, AHYPO_014873, AHYPO_014962, AHYPO_014969, AHYPO_015099, AHYPO_015102, AHYPO_015113, AHYPO_015163, AHYPO_015278, AHYPO_015343, AHYPO_015350, AHYPO_015355, AHYPO_015369, AHYPO_015382, AHYPO_015488,
AHYPO_015500, AHYPO_015521, AHYPO_015581, AHYPO_015635, AHYPO_015679, AHYPO_015769, AHYPO_015851, AHYPO_015854, AHYPO_015893, AHYPO_015964, AHYPO_015974, AHYPO_016025, AHYPO_016042, AHYPO_016043, AHYPO_016051, AHYPO_016062, AHYPO_016089, AHYPO_016174, AHYPO_016191, AHYPO_016201, AHYPO_016203, AHYPO_016221, AHYPO_016233, AHYPO_016454, AHYPO_016500,
AHYPO_016502, AHYPO_016557, AHYPO_016637, AHYPO_016809, AHYPO_016846, AHYPO_016877, AHYPO_016997, AHYPO_017044, AHYPO_017062, AHYPO_017092, AHYPO_017209, AHYPO_017237, AHYPO_017240, AHYPO_017298, AHYPO_017305, AHYPO_017318, AHYPO_017329, AHYPO_017339, AHYPO_017395, AHYPO_017457, AHYPO_017522, AHYPO_017528, AHYPO_017578, AHYPO_017585, AHYPO_017618,
AHYPO_017619, AHYPO_017746, AHYPO_017808, AHYPO_017899, AHYPO_017926, AHYPO_017930, AHYPO_017931, AHYPO_017974, AHYPO_017981, AHYPO_018024, AHYPO_018068, AHYPO_018087, AHYPO_018096, AHYPO_018181, AHYPO_018321, AHYPO_018346, AHYPO_018393, AHYPO_018413, AHYPO_018459, AHYPO_018462, AHYPO_018493, AHYPO_018536, AHYPO_018571, AHYPO_018609, AHYPO_018689,
AHYPO_018711, AHYPO_018716, AHYPO_018757, AHYPO_018767, AHYPO_018789, AHYPO_018827, AHYPO_018828, AHYPO_018848, AHYPO_018876, AHYPO_018888, AHYPO_018893, AHYPO_018932, AHYPO_018971, AHYPO_018982, AHYPO_018991, AHYPO_018992, AHYPO_019002, AHYPO_019077, AHYPO_019162, AHYPO_019231, AHYPO_019249, AHYPO_019371, AHYPO_019421, AHYPO_019435, AHYPO_019449,
AHYPO_019450, AHYPO_019459, AHYPO_019461, AHYPO_019544, AHYPO_019610, AHYPO_019662, AHYPO_020009, AHYPO_020230, AHYPO_020236, AHYPO_020320, AHYPO_020432, AHYPO_020502, AHYPO_020587, AHYPO_020628, AHYPO_020633, AHYPO_020638, AHYPO_020671, AHYPO_020672, AHYPO_020684, AHYPO_020716, AHYPO_020734, AHYPO_020749, AHYPO_020885, AHYPO_020935, AHYPO_020979,
AHYPO_021084, AHYPO_021245, AHYPO_021344, AHYPO_021361, AHYPO_021377, AHYPO_021388, AHYPO_021502, AHYPO_021586, AHYPO_021637, AHYPO_021737, AHYPO_021803, AHYPO_021866, AHYPO_021900, AHYPO_021950, AHYPO_022012, AHYPO_022267, AHYPO_022315, AHYPO_022418, AHYPO_022428, AHYPO_022469, AHYPO_022511, AHYPO_022525, AHYPO_022676, AHYPO_022706, AHYPO_022729,
AHYPO_022759, AHYPO_022776, AHYPO_022843, AHYPO_022876, AHYPO_022899, AHYPO_022921, AHYPO_022955
